MapMan bin: Coenzyme metabolism > coenzyme A biosynthesis
Species: Olea europaea
Database: MapMan bin assignment (PLAZA 5.0)
Identifier: 7.4
Parent bin: Coenzyme metabolism
Child terms with annotated genes: Coenzyme metabolism > coenzyme A biosynthesis > pantothenate biosynthesis (2); Coenzyme metabolism > coenzyme A biosynthesis > pantothenate kinase (3); Coenzyme metabolism > coenzyme A biosynthesis > phosphopantothenoylcysteine synthetase (1); Coenzyme metabolism > coenzyme A biosynthesis > phosphopantothenoylcysteine decarboxylase (1); Coenzyme metabolism > coenzyme A biosynthesis > phosphopantetheine adenylyl transferase (1); Coenzyme metabolism > coenzyme A biosynthesis > dephospho-coenzyme A kinase (2)

Coenzyme metabolism > coenzyme A biosynthesis > pantothenate biosynthesis (2):
Oeu015466.1, Oeu054354.2

Coenzyme metabolism > coenzyme A biosynthesis > pantothenate kinase (3):
Oeu003463.2, Oeu040833.2, Oeu035995.2

Coenzyme metabolism > coenzyme A biosynthesis > phosphopantothenoylcysteine synthetase (1):
- Oeu038191.1

Coenzyme metabolism > coenzyme A biosynthesis > phosphopantothenoylcysteine decarboxylase (1):
- Oeu030585.1

Coenzyme metabolism > coenzyme A biosynthesis > phosphopantetheine adenylyl transferase (1):
Oeu044133.1

Coenzyme metabolism > coenzyme A biosynthesis > dephospho-coenzyme A kinase (2):
Oeu024509.1, Oeu047454.1
